# Styrene degradation - Caulobacter segnis
KEGG pathway cse00643
Organism: Caulobacter segnis (Prokaryotes > Bacteria > Alphaproteobacteria > Caulobacter)
Genes are placed on KEGG's reference pathway by orthology. The organism may not use every step.
Class: Metabolism > Xenobiotics biodegradation and metabolism

Reactions:
- Homogentisate => 4-Maleylacetoacetate. Homogentisate + Oxygen <=> 4-Maleylacetoacetate (R02519, EC 1.13.11.5). Catalysed by homogentisate 1,2-dioxygenase: Cseg_1157.
- 4-Maleylacetoacetate <=> 4-Fumarylacetoacetate (R03181, EC 5.2.1.2). Catalysed by maleylacetoacetate isomerase: Cseg_4055.
- 4-Fumarylacetoacetate => Fumarate + Acetoacetate. Acetoacetate + Fumarate <=> 4-Fumarylacetoacetate + H2O (R01364, EC 3.7.1.2). Catalysed by fumarylacetoacetate (FAA) hydrolase: Cseg_1158.
- Acrylamide => Acrylic acid. Acrylic acid + Ammonia <=> Acrylamide + H2O (R05551, EC 3.5.1.4). Catalysed by amidase: Cseg_1263, Cseg_1619.
- 2-Phenylacetamide => Phenylacetic acid. 2-Phenylacetamide + H2O <=> Phenylacetic acid + Ammonia (R02540, EC 3.5.1.4). Catalysed by amidase: Cseg_1263, Cseg_1619.
